One subsystem of EMBL GEMs Fortiea contorta PCC 7126, a genome-scale metabolic model of Fortiea contorta PCC 7126: 3 reactions and 5 genes.
The model file names no subsystems; reactions are grouped by the subsystem or pathway that their identifiers have in BiGG, VMH, KEGG or MetaCyc, so a group may be only a fragment of its pathway.

1. D Fructose 1 phosphate D glyceraldehyde 3 phosphate lyase, EC 4.1.2.13
   D-Fructose 1-phosphate <=> Dihydroxyacetone phosphate + D-Glyceraldehyde  (cytosol)
   Genes: WP_017653796.1

2. Mannose 1 phosphate guanylyltransferase, EC 2.7.7.13
   GTP + H+ + D-Mannose 1-phosphate => GDP-D-mannose + Diphosphate  (cytosol)
   Genes: WP_017653457.1 or WP_017656124.1

3. D sorbitol dehydrogenase  D fructose producing, EC 1.1.1.15
   Nicotinamide adenine dinucleotide + D-Sorbitol => D-Fructose + H+ + Nicotinamide adenine dinucleotide - reduced  (cytosol)
   Genes: WP_017652036.1 or WP_017653861.1

Genes: WP_017653796.1, WP_017653457.1, WP_017656124.1, WP_017652036.1, WP_017653861.1

Subsystem: Fructose and mannose metabolism